A KEGG organism pathway
Organism: Anabaena sp. WA102 (Prokaryotes > Bacteria > Cyanobacteriota > Anabaena)
Projected from a reference pathway through KEGG orthologs, so not all of it need apply to this organism.

[Genes]
  AA650_05755: DNA mismatch repair protein MutS [K07456]
  AA650_02970: DNA mismatch repair protein MutL [K03572]
  AA650_24940: UvrD/REP helicase [K03657; EC 5.6.2.4]
  AA650_02880: ATPase AAA [K03657; EC 5.6.2.4]
  AA650_21245: exodeoxyribonuclease VII [K03602; EC 3.1.11.6]
  AA650_16845: single-stranded DNA exonuclease [K07462; EC 3.1.-.-]
  AA650_01820: single-stranded DNA exonuclease [K07462; EC 3.1.-.-]
  AA650_11295: single-stranded DNA-binding protein [K03111]
  AA650_07645: single-stranded DNA-binding protein [K03111]
  AA650_12600: DNA polymerase III subunit alpha [K02337; EC 2.7.7.7]
  AA650_21905: DNA polymerase III subunit alpha [K02337; EC 2.7.7.7]
  AA650_06260: DNA polymerase III subunit beta [K02338; EC 2.7.7.7]
  AA650_07585: AAA ATPase [K02343; EC 2.7.7.7]
  AA650_12950: DNA polymerase III subunit delta [K02340; EC 2.7.7.7]
  AA650_07295: DNA polymerase III subunit delta' [K02341; EC 2.7.7.7]
  AA650_25785: DNA polymerase III subunit epsilon [K02342; EC 2.7.7.7]
  ligA (AA650_14440): NAD-dependent DNA ligase LigA [K01972; EC 6.5.1.2]
  AA650_07170: DNA methyltransferase [K06223; EC 2.1.1.72]
  AA650_09670: modification methylase [K06223; EC 2.1.1.72]
  AA650_07560: DNA methyltransferase [K06223; EC 2.1.1.72]

This pathway is Mismatch repair - Anabaena sp. WA102.
KEGG pathway awa03430
Class: Genetic Information Processing > Replication and repair
